Organism: Synechococcus elongatus PCC 7942
Source: SynelCyc 26.5
This pathway was predicted computationally in this organism.

Reactions in order:
1. phosphoenolpyruvate + D-erythrose 4-phosphate + H2O => 3-deoxy-D-arabino-heptulosonate-7-phosphate + phosphate (EC 2.5.1.54)
   enzyme: phospho-2-dehydro-3-deoxyheptonate aldolase, encoded by aroF (SYNPCC7942_2501)
2. 3-deoxy-D-arabino-heptulosonate-7-phosphate => 3-dehydroquinate + phosphate (EC 4.2.3.4)
   enzyme: 3-dehydroquinate synthase, encoded by aroB (SYNPCC7942_0525); located in cytosol

Genes (2): aroF, aroB

The pathway described above is: 3-dehydroquinate biosynthesis I

Identifier: PWY-6164
Pathway class: 3-Dehydroquinate Biosynthesis
Part of: chorismate biosynthesis I
Linked pathways: 3-dehydroquinate -> chorismate biosynthesis from 3-dehydroquinate; D-erythrose 4-phosphate -> pentose phosphate pathway (non-oxidative branch); chorismate -> L-tryptophan biosynthesis -> superpathway of tetrahydrofolate biosynthesis and salvage
Evidence: computational
